A pathway in Equus caballus.

Interactions (the order is not curated; it follows the arrows of the diagram):
1. BCL2 -> Differentiation; Survival; Proliferation
2. GAB2 {S147 at Ser147} -> (ARAF, BRAF, RAF1, KRAS, HRAS, NRAS)
3. (ARAF, BRAF, RAF1, KRAS, HRAS, NRAS) -> MAPK pathway (SPAG1 (POLR2K), MAPK3, MAP3K2 {S164 at Ser164}, RPS6KA1 {T365 at Thr365}, EIF4B {S93 at Ser93, T420 at Thr420}, MAPK11 {Y182 at Tyr182}, HSPB1 {S15 at Ser15}, HSPB2, ATF2 {T71 at Thr71, T69 at Thr69}, MEF2C {S258 at Ser258}, MAPK1 {Y187 at Tyr187, T185 at Thr185}, MAPK14)
4. CRKL -> PIK3R1:PIK3CA complex
5. PIK3R1:PIK3CA complex -> (AKT1, AKT2, AKT3)
6. (AKT1, AKT2, AKT3) -> BCL2
7. DOK1 {S330 at Ser330} -> [JAK-STAT signaling]
8. [JAK-STAT signaling] -> Differentiation; Survival; Proliferation
9. ABL1 {Y644 at Tyr644} -> [JAK-STAT signaling]
10. [JAK-STAT signaling] -> Proliferation
11. SRC {Y426 at Tyr426} -> (CRKL, PXN {S133 at Ser133, S137 at Ser137}, PTK2, BCAR1)

Also drawn, without a connecting line: BCL9 {S278 at Ser278}; BCLAF1 {S290 at Ser290, T257 at Thr257, S285 at Ser285, S268 at Ser268, S287 at Ser287}

Genes and proteins (45): POLR2K, BCR, BCL9, PIK3R1, SOS1, MAPK3, ABL1, CRKL, PXN, GRB2, PIK3CA, VAV1, ARAF, BRAF, RAF1, KRAS, HRAS, NRAS, SHC1, SHC2, SHC3, SHC4, GAB2, BCL2, MAP3K2, AKT1, AKT2, AKT3, RPS6KA1, EIF4B, MAPK11, HSPB1, HSPB2, ATF2, CBL, CRK, PTK2, BCAR1, MEF2C, SRC, BCLAF1, MAPK1, INPP5D, DOK1, MAPK14

This is the pathway: Effect of dasatinib on the BCR-ABL signaling pathway
Organism: Equus caballus. WikiPathways WP5493.
This pathway was inferred from Homo sapiens pathway WP5493.gpml (WP5493_r141611) with a 100.0% conversion rate.
Classified as: altered growth factor signaling pathway; leukemia pathway

Effect of dasatinib on the BCR-ABL signaling pathway, showing phosphorylation sites that were found to be suppressed by Dasatinib are shown (Pan et al). Key signaling events in the three major MAPK cascades were suppressed, including the activation loop phosphorylation sites of p38α/β (MAPK11) and ERK1/2 (MAPK1/MAPK3). 
Based on fig 6 from https://pmc.ncbi.nlm.nih.gov/articles/PMC2816010/Phosphorylation site information is based on the left-side panel in the figure; not all sites could be verified in independent sources (e.g. PhosphositePlus).

Linked pathways: JAK-STAT signaling
Diagram labels: Increased motility; Decreased adhesion
Notes on components:
- ARAF: OCR lexicon match: RAF
- BRAF: OCR lexicon match: RAF
- RAF1: OCR lexicon match: RAF
- KRAS: OCR lexicon match: RAS
- HRAS: OCR lexicon match: RAS
- NRAS: OCR lexicon match: RAS
- SHC1: OCR lexicon match: SHC
- SHC2 {Y428 at Tyr428}: OCR lexicon match: SHC
- SHC3: OCR lexicon match: SHC
- SHC4: OCR lexicon match: SHC
- GAB2 {S147 at Ser147}: OCR lexicon match: GAB2
- BCL2: OCR lexicon match: BCL2
- MAP3K2 {S164 at Ser164}: OCR lexicon match: MEKK2
- AKT1: OCR lexicon match: AKT
- AKT2: OCR lexicon match: AKT
- AKT3: OCR lexicon match: AKT
- RPS6KA1 {T365 at Thr365}: OCR lexicon match: RSK
- EIF4B {S93 at Ser93, T420 at Thr420}: OCR lexicon match: EIF4B
- HSPB1 {S15 at Ser15}: OCR lexicon match: HSP27
- HSPB2: OCR lexicon match: HSP27
- ATF2 {T71 at Thr71, T69 at Thr69}: OCR lexicon match: ATF2
- CBL: OCR lexicon match: CBL
- CRK: OCR lexicon match: CRK
- PTK2: OCR lexicon match: FAK
- BCAR1: OCR lexicon match: CAS
- MEF2C {S258 at Ser258}: OCR lexicon match: MEF2C
- SRC {Y426 at Tyr426}: OCR lexicon match: SRC
- BCLAF1 {S290 at Ser290, T257 at Thr257, S285 at Ser285, S268 at Ser268, S287 at Ser287}: OCR lexicon match: BCLAF1
References:
- Pan C et al. (2009) Global effects of kinase inhibitors on signaling networks revealed by quantitative phosphoproteomics. Mol Cell Proteomics. PMID 19651622